Protoporphyrin-IX biosynthesis in Jacana jacana

Class: Porphyrin-containing compound metabolism. Proteins placed by automatic annotation (unreviewed entries).

Sub-pathway: 5-aminolevulinate from glycine
Step 1 of 1: 5-aminolevulinate synthase (EC 2.3.1.37). Genes: Alas1 (JACJAC_R08275, A0A7L2YSL8)
  succinyl-CoA + glycine + H(+) = 5-aminolevulinate + CO2 + CoA [RHEA:12921]

Sub-pathway: coproporphyrinogen-III from 5-aminolevulinate
Step 1 of 4: porphobilinogen synthase (EC 4.2.1.24). Genes: Alad (JACJAC_R04490, A0A7L2Y958)
  2 5-aminolevulinate = porphobilinogen + 2 H2O + H(+) [RHEA:24064]
Step 2 of 4: hydroxymethylbilane synthase (EC 2.5.1.61). Genes: Hmbs (JACJAC_R07375, A0A7L2YQY2)
  4 porphobilinogen + H2O = hydroxymethylbilane + 4 NH4(+) [RHEA:13185]
Step 3 of 4: uroporphyrinogen-III synthase (EC 4.2.1.75). Genes: Uros (JACJAC_R13083, A0A7L2YN49)
  hydroxymethylbilane = uroporphyrinogen III + H2O [RHEA:18965]
Step 4 of 4: uroporphyrinogen decarboxylase (EC 4.1.1.37). Genes: Urod (JACJAC_R09510, A0A7L2YQ71)
  uroporphyrinogen III + 4 H(+) = coproporphyrinogen III + 4 CO2 [RHEA:19865]
  uroporphyrinogen I + 4 H(+) = coproporphyrinogen I + 4 CO2 [RHEA:31239]

Sub-pathway: protoporphyrinogen-IX from coproporphyrinogen-III (O2 route)
Step 1 of 1: coproporphyrinogen oxidase (EC 1.3.3.3). Genes: Cpox (JACJAC_R01225, A0A7L2YMW1)
  coproporphyrinogen III + O2 + 2 H(+) = protoporphyrinogen IX + 2 CO2 + 2 H2O [RHEA:18257]
